A KEGG organism pathway
Organism: Vibrio rotiferianus (Prokaryotes > Bacteria > other Gammaproteobacteria > Vibrio)
Derived from the reference map by orthology, which does not show that the pathway is active here.

## Reactions
- L-Tyrosine <=> 3-(4-Hydroxyphenyl)pyruvate. L-Tyrosine + 2-Oxoglutarate <=> 3-(4-Hydroxyphenyl)pyruvate + L-Glutamate (R00734, EC 2.6.1.1, 2.6.1.57, 2.6.1.9). Catalysed by aspartate aminotransferase: BSZ04_08280; histidinol-phosphate aminotransferase: BSZ04_13540; aromatic-amino-acid transaminase: BSZ04_17000.
- Prephenate => 3-(4-Hydroxyphenyl)pyruvate. Prephenate + NAD+ <=> 3-(4-Hydroxyphenyl)pyruvate + CO2 + NADH + H+ (R01728, EC 1.3.1.12). Catalysed by chorismate mutase / prephenate dehydrogenase: tyrA (BSZ04_20770).

The pathway described above: Novobiocin biosynthesis - Vibrio rotiferianus
KEGG pathway vro00401
Class: Metabolism > Biosynthesis of other secondary metabolites
